Organism: Lotus japonicus
Source: MapMan bin assignment (MapMan store resource 543)

Genes assigned to this bin (3):
- lotjagi4g1v0398200
- lotjagi2g1v0393800
- lotjagi1g1v0146800

MapMan bin: Solute transport > carrier-mediated transport > MFS superfamily > solute transporter (UNE2)
Identifier: 24.2.2.17
Parent bin: Solute transport > carrier-mediated transport > MFS superfamily
